A KEGG organism pathway
Organism: Halobaculum rubrum (Prokaryotes > Archaea > Methanobacteriota > Halobaculum)
Projected from a reference pathway through KEGG orthologs, so not all of it need apply to this organism.

## Genes
K6T25_06750: DHH family phosphoesterase [K07462; EC 3.1.-.-]
K6T25_03650: single-stranded DNA binding protein [K07466]

Name of this pathway: Homologous recombination - Halobaculum rubrum
KEGG pathway hrm03440
Class: Genetic Information Processing > Replication and repair

Homologous recombination (HR) is essential for the accurate repair of DNA double-strand breaks (DSBs), potentially lethal lesions. HR takes place in the late S-G2 phase of the cell cycle and involves the generation of a single-stranded region of DNA, followed by strand invasion, formation of a Holliday junction, DNA synthesis using the intact strand as a template, branch migration and resolution. It is investigated that RecA/Rad51 family proteins play a central role. The breast cancer susceptibility protein Brca2 and the RecQ helicase BLM (Bloom syndrome mutated) are tumor suppressors that maintain genome integrity, at least in part, through HR.
